Pathway: Cobalamin transport and metabolism - Methylococcus sp. EFPC2
KEGG pathway meef04980
Organism: Methylococcus sp. EFPC2 (Prokaryotes > Bacteria > other Gammaproteobacteria > Methylococcus)
The steps and any description are KEGG's general ones. This genome's genes are matched to them by orthology.
Only part of this genome's gene assignments is listed here.
Class: Organismal Systems > Digestive system

Genes
  metH (JWZ97_03720): 5-methyltetrahydrofolate--homocysteine methyltransferase [K00548; EC 2.1.1.13]
